S-adenosyl-L-methionine biosynthesis in Micromonospora eburnea

Class: Amino-acid biosynthesis. Proteins placed by automatic annotation (unreviewed entries).

Sub-pathway: S-adenosyl-L-methionine from L-methionine
Step 1 of 1: methionine adenosyltransferase (EC 2.5.1.6). Genes: metK (GA0070604_1964, A0A1C6U6J8)
  L-methionine + ATP + H2O = S-adenosyl-L-methionine + phosphate + diphosphate [RHEA:21080]
